Transport, periplasmatic in Pelomonas saccharophila DSM 654 (part 1 of 2)
Subsystem of AGORA2 Pelomonas saccharophila DSM 654, a genome-scale metabolic model of Pelomonas saccharophila DSM 654, version 2.01. It holds 259 reactions.
Reactions are grouped by the subsystem they have in other AGORA2 strains.

reaction | equation | compartment | EC | gene rule | PMID
meso-2,6-Diaminoheptanedioate diffusion extracellular to periplasm | meso-2,6-Diaminoheptanedioate [extracellular] ⇌ meso-2,6-Diaminoheptanedioate [periplasm] | several | - | - | -
meso-2,6-Diaminoheptanedioate transport via proton symport, reversible, periplasmatic | meso-2,6-Diaminoheptanedioate [periplasm] + H+ [periplasm] ⇌ meso-2,6-Diaminoheptanedioate [cytoplasm] + H+ [cytoplasm] | several | - | - | -
2-Hydroxyphenylacetate diffusion extracellular to periplasm | 2-Hydroxyphenylacetate [extracellular] ⇌ 2-Hydroxyphenylacetate [periplasm] | several | - | - | -
2-Hydroxyphenylacetate transport in via proton symport reversible, periplasmatic | 2-Hydroxyphenylacetate [periplasm] + H+ [periplasm] ⇌ 2-Hydroxyphenylacetate [cytoplasm] + H+ [cytoplasm] | several | - | - | -
N-acetyl-D-glucosamine diffusion extracellular to periplasm | N-acetyl-D-glucosamine [extracellular] ⇌ N-acetyl-D-glucosamine [periplasm] | several | - | - | -
N-Acetyl-D-glucosamine transport via PEP:Pyr PTS, periplasmatic | N-acetyl-D-glucosamine [periplasm] + Phosphoenolpyruvate [cytoplasm] → N-acetyl-D-glucosamine 6-phosphate(2-) [cytoplasm] + Pyruvate [cytoplasm] | several | - | - | -
Transport of Pyruvate Reversible via Proton Symport, periplasmatic | H+ [periplasm] + Pyruvate [periplasm] ⇌ H+ [cytoplasm] + Pyruvate [cytoplasm] | several | - | - | -
acetate diffusion extracellular to periplasm | Acetate [extracellular] ⇌ Acetate [periplasm] | several | - | - | -
acetate transporter, periplasmatic | Acetate [periplasm] ⇌ Acetate [cytoplasm] | several | - | - | -
Adenosylcobalamin diffusion extracellular to periplasm | Adenosylcobalamin [extracellular] ⇌ Adenosylcobalamin [periplasm] | several | - | - | -
Adenosylcobalamin transport via ABC system, periplasmatic | Adenosylcobalamin [periplasm] + ATP [cytoplasm] + H2O [cytoplasm] → Adenosylcobalamin [cytoplasm] + ADP [cytoplasm] + H+ [cytoplasm] + phosphate [cytoplasm] | several | - | - | -
2-Oxoglutarate diffusion extracellular to periplasm | 2-Oxoglutarate [extracellular] ⇌ 2-Oxoglutarate [periplasm] | several | - | - | -
2-oxoglutarate reversible transport via symport, periplasmatic | 2-Oxoglutarate [periplasm] + H+ [periplasm] ⇌ 2-Oxoglutarate [cytoplasm] + H+ [cytoplasm] | several | - | - | -
L-alanyl-L-aspartate diffusion extracellular to periplasm | L-alanyl-L-aspartate [extracellular] ⇌ L-alanyl-L-aspartate [periplasm] | several | - | - | -
L-alanyl-L-aspartate transport via ABC system, periplasmatic | L-alanyl-L-aspartate [periplasm] + ATP [cytoplasm] + H2O [cytoplasm] → ADP [cytoplasm] + L-alanyl-L-aspartate [cytoplasm] + H+ [cytoplasm] + phosphate [cytoplasm] | several | - | - | -
L-alanyl-L-glutamine diffusion extracellular to periplasm | L-alanyl-L-glutamine [extracellular] ⇌ L-alanyl-L-glutamine [periplasm] | several | - | - | -
L-alanyl-L-glutamine transport via ABC system, periplasmatic | L-alanyl-L-glutamine [periplasm] + ATP [cytoplasm] + H2O [cytoplasm] → ADP [cytoplasm] + L-alanyl-L-glutamine [cytoplasm] + H+ [cytoplasm] + phosphate [cytoplasm] | several | - | - | -
L-alanyl-L-glutamate diffusion extracellular to periplasm | L-alanyl-L-glutamate [extracellular] ⇌ L-alanyl-L-glutamate [periplasm] | several | - | - | -
L-alanyl-L-glutamate transport via ABC system, periplasmatic | L-alanyl-L-glutamate [periplasm] + ATP [cytoplasm] + H2O [cytoplasm] → ADP [cytoplasm] + L-alanyl-L-glutamate [cytoplasm] + H+ [cytoplasm] + phosphate [cytoplasm] | several | - | - | -
L-alanylglycine diffusion extracellular to periplasm | L-alanylglycine [extracellular] ⇌ L-alanylglycine [periplasm] | several | - | - | -
L-alanylglycine transport via ABC system, periplasmatic | L-alanylglycine [periplasm] + ATP [cytoplasm] + H2O [cytoplasm] → ADP [cytoplasm] + L-alanylglycine [cytoplasm] + H+ [cytoplasm] + phosphate [cytoplasm] | several | - | - | -
L-alanyl-L-histidine diffusion extracellular to periplasm | L-alanyl-L-histidine [extracellular] ⇌ L-alanyl-L-histidine [periplasm] | several | - | - | -
L-alanyl-L-histidine transport via ABC system, periplasmatic | L-alanyl-L-histidine [periplasm] + ATP [cytoplasm] + H2O [cytoplasm] → ADP [cytoplasm] + L-alanyl-L-histidine [cytoplasm] + H+ [cytoplasm] + phosphate [cytoplasm] | several | - | - | -
L-alanyl-L-leucine diffusion extracellular to periplasm | L-alanyl-L-leucine [extracellular] ⇌ L-alanyl-L-leucine [periplasm] | several | - | - | -
L-alanyl-L-leucine transport via ABC system, periplasmatic | L-alanyl-L-leucine [periplasm] + ATP [cytoplasm] + H2O [cytoplasm] → ADP [cytoplasm] + L-alanyl-L-leucine [cytoplasm] + H+ [cytoplasm] + phosphate [cytoplasm] | several | - | - | -
L-alanyl-L-threonine diffusion extracellular to periplasm | L-alanyl-L-threonine [extracellular] ⇌ L-alanyl-L-threonine [periplasm] | several | - | - | -
L-alanyl-L-threonine transport via ABC system, periplasmatic | L-alanyl-L-threonine [periplasm] + ATP [cytoplasm] + H2O [cytoplasm] → ADP [cytoplasm] + L-alanyl-L-threonine [cytoplasm] + H+ [cytoplasm] + phosphate [cytoplasm] | several | - | - | -
D-alanine diffusion extracellular to periplasm | D-alanine [extracellular] ⇌ D-alanine [periplasm] | several | - | - | -
D-Alanine Transport via Proton Symport, periplasmatic | D-alanine [periplasm] + H+ [periplasm] ⇌ D-alanine [cytoplasm] + H+ [cytoplasm] | several | - | - | -
Allantoin diffusion extracellular to periplasm | Allantoin [extracellular] ⇌ Allantoin [periplasm] | several | - | - | -
Allatoin transport in via proton symport, periplasmatic | Allantoin [periplasm] + H+ [periplasm] ⇌ Allantoin [cytoplasm] + H+ [cytoplasm] | several | - | - | -
Arabinotriose diffusion extracellular to periplasm | Arabinotriose [extracellular] ⇌ Arabinotriose [periplasm] | several | - | - | -
L-arabinose diffusion extracellular to periplasm | L-arabinose [extracellular] ⇌ L-arabinose [periplasm] | several | - | - | -
L-arabinose transport via ABC system, periplasmatic | L-arabinose [periplasm] + ATP [cytoplasm] + H2O [cytoplasm] → ADP [cytoplasm] + L-arabinose [cytoplasm] + H+ [cytoplasm] + phosphate [cytoplasm] | several | 3.6.3.17 | - | -
Arbutin diffusion extracellular to periplasm | Arbutin [extracellular] ⇌ Arbutin [periplasm] | several | - | - | -
arbutin transport via PEP:Pyr PTS, periplasmatic | Arbutin [periplasm] + Phosphoenolpyruvate [cytoplasm] → Arbutin 6-phosphate [cytoplasm] + Pyruvate [cytoplasm] | several | - | - | -
arsenite diffusion extracellular to periplasm | arsenite [extracellular] ⇌ arsenite [periplasm] | several | - | - | -
arsenite transport via diffusion, periplasmatic | arsenite [periplasm] ⇌ arsenite [cytoplasm] | several | - | - | -
arsenate diffusion extracellular to periplasm | arsenate [extracellular] ⇌ arsenate [periplasm] | several | - | - | -
Arsenate transport via permease, periplasmatic | arsenate [periplasm] ⇌ arsenate [cytoplasm] | several | - | - | -
L-aspartate diffusion extracellular to periplasm | L-aspartate [extracellular] ⇌ L-aspartate [periplasm] | several | - | - | -
L-aspartate transport via ABC system, periplasmatic | L-aspartate [periplasm] + ATP [cytoplasm] + H2O [cytoplasm] → ADP [cytoplasm] + L-aspartate [cytoplasm] + H+ [cytoplasm] + phosphate [cytoplasm] | several | 3.6.3.21 | - | -
butanesulfonate diffusion extracellular to periplasm | butanesulfonate [extracellular] ⇌ butanesulfonate [periplasm] | several | - | - | -
butanesulfonate transport via ABC system, periplasmatic | ATP [cytoplasm] + butanesulfonate [periplasm] + H2O [cytoplasm] → ADP [cytoplasm] + butanesulfonate [cytoplasm] + H+ [cytoplasm] + phosphate [cytoplasm] | several | - | - | -
butyrate diffusion extracellular to periplasm | Butyrate [extracellular] ⇌ Butyrate [periplasm] | several | - | - | -
Butyrate transport via proton symport, periplasmatic | Butyrate [periplasm] + H+ [periplasm] → Butyrate [cytoplasm] + H+ [cytoplasm] | several | - | - | -
calcium(2+) diffusion extracellular to periplasm | calcium(2+) [extracellular] ⇌ calcium(2+) [periplasm] | several | 3.6.3.8 | - | -
Calcium transport via proton antiport, irreversible, periplasmatic | calcium(2+) [periplasm] + H+ [cytoplasm] → calcium(2+) [cytoplasm] + H+ [periplasm] | several | - | - | -
Cob(I)alamin diffusion extracellular to periplasm | Cob(I)alamin [extracellular] ⇌ Cob(I)alamin [periplasm] | several | - | - | -
Cob(1)alamin transport via ABC system, periplasmatic | ATP [cytoplasm] + Cob(I)alamin [periplasm] + H2O [cytoplasm] → ADP [cytoplasm] + Cob(I)alamin [cytoplasm] + H+ [cytoplasm] + phosphate [cytoplasm] | several | 3.6.3.33 | - | -
Cob(II)alamin diffusion extracellular to periplasm | Cob(II)alamin [extracellular] ⇌ Cob(II)alamin [periplasm] | several | - | - | -
Cob(II)alamin transport via ABC system, periplasmatic | ATP [cytoplasm] + Cob(II)alamin [periplasm] + H2O [cytoplasm] → ADP [cytoplasm] + Cob(II)alamin [cytoplasm] + H+ [cytoplasm] + phosphate [cytoplasm] | several | - | - | -
cadmium transport out via ABC system, periplasmatic | ATP [cytoplasm] + Cadmium [cytoplasm] + H2O [cytoplasm] → ADP [cytoplasm] + Cadmium [periplasm] + H+ [cytoplasm] + phosphate [cytoplasm] | several | - | - | -
Cadmium diffusion extracellular to periplasm | Cadmium [extracellular] ⇌ Cadmium [periplasm] | several | - | - | -
L-cysteinylglycine diffusion extracellular to periplasm | L-cysteinylglycine [extracellular] ⇌ L-cysteinylglycine [periplasm] | several | - | - | -
L-cysteinylglycine transport via ABC system, periplasmatic | ATP [cytoplasm] + L-cysteinylglycine [periplasm] + H2O [cytoplasm] → ADP [cytoplasm] + L-cysteinylglycine [cytoplasm] + H+ [cytoplasm] + phosphate [cytoplasm] | several | - | - | -
Citrate diffusion extracellular to periplasm | Citrate [extracellular] ⇌ Citrate [periplasm] | several | - | - | -
citrate transport in via proton symport, periplasmatic | Citrate [periplasm] + H+ [periplasm] → Citrate [cytoplasm] + H+ [cytoplasm] | several | - | - | -
Chloride diffusion extracellular to periplasm | Chloride [extracellular] ⇌ Chloride [periplasm] | several | - | - | -
Major Facilitator(MFS) TCDB:2.A.1.14.6, periplasmatic | Chloride [periplasm] ⇌ Chloride [cytoplasm] | several | - | - | -
carbon dioxide diffusion extracellular to periplasm | CO2 [extracellular] ⇌ CO2 [periplasm] | several | - | - | -
CO2 Transporter via Diffusion, periplasmatic | CO2 [periplasm] ⇌ CO2 [cytoplasm] | several | - | - | -
Co2+ diffusion extracellular to periplasm | Co2+ [extracellular] ⇌ Co2+ [periplasm] | several | - | - | -
cobalt transport in/out via permease (no H+), periplasmatic | Co2+ [cytoplasm] ⇌ Co2+ [periplasm] | several | - | - | -
cytosine diffusion extracellular to periplasm | cytosine [extracellular] ⇌ cytosine [periplasm] | several | - | - | -
cytosine transport inout via proton symporter, periplasmatic | cytosine [periplasm] + H+ [periplasm] ⇌ cytosine [cytoplasm] + H+ [cytoplasm] | several | - | - | -
Cu2+ diffusion extracellular to periplasm | Cu2+ [extracellular] ⇌ Cu2+ [periplasm] | several | - | - | -
Copper transport via ABC system, periplasmatic | ATP [cytoplasm] + Cu2+ [periplasm] + H2O [cytoplasm] → ADP [cytoplasm] + Cu2+ [cytoplasm] + H+ [cytoplasm] + phosphate [cytoplasm] | several | - | - | -
Copper export via ATPase, periplasmatic | ATP [cytoplasm] + Cu2+ [cytoplasm] + H2O [cytoplasm] → ADP [cytoplasm] + Cu2+ [periplasm] + H+ [cytoplasm] + phosphate [cytoplasm] | several | - | - | -
laurate diffusion extracellular to periplasm | laurate [extracellular] ⇌ laurate [periplasm] | several | - | - | -
Fatty acid (dodecanoate) transport via facilitated irreversible diffusion, periplasmatic | laurate [periplasm] ⇌ laurate [cytoplasm] | several | - | - | -
2-deoxy-D-ribose diffusion extracellular to periplasm | 2-deoxy-D-ribose [extracellular] ⇌ 2-deoxy-D-ribose [periplasm] | several | - | - | -
Deoxyribose transport via ABC system, periplasmatic | ATP [cytoplasm] + 2-deoxy-D-ribose [periplasm] + H2O [cytoplasm] → ADP [cytoplasm] + 2-deoxy-D-ribose [cytoplasm] + H+ [cytoplasm] + phosphate [cytoplasm] | several | - | - | -
ethanesulfonate diffusion extracellular to periplasm | ethanesulfonate [extracellular] ⇌ ethanesulfonate [periplasm] | several | - | - | -
ethanesulfonate transport via ABC system, periplasmatic | ATP [cytoplasm] + ethanesulfonate [periplasm] + H2O [cytoplasm] → ADP [cytoplasm] + ethanesulfonate [cytoplasm] + H+ [cytoplasm] + phosphate [cytoplasm] | several | - | - | -
Fe2+ diffusion extracellular to periplasm | Fe2+ [extracellular] ⇌ Fe2+ [periplasm] | several | - | - | -
iron (II) transport via ABC system, periplasmatic | ATP [cytoplasm] + Fe2+ [periplasm] + H2O [cytoplasm] → ADP [cytoplasm] + Fe2+ [cytoplasm] + H+ [cytoplasm] + phosphate [cytoplasm] | several | - | - | -
Fe3+ diffusion extracellular to periplasm | Fe3+ [extracellular] ⇌ Fe3+ [periplasm] | several | - | - | -
iron (III) transport via ABC system, periplasmatic | ATP [cytoplasm] + Fe3+ [periplasm] + H2O [cytoplasm] → ADP [cytoplasm] + Fe3+ [cytoplasm] + H+ [cytoplasm] + phosphate [cytoplasm] | several | 3.6.3.30 | - | -
D-Fructose diffusion extracellular to periplasm | D-Fructose [extracellular] ⇌ D-Fructose [periplasm] | several | - | - | -
D-fructose transport via PEP:Pyr PTS, periplasmatic | D-Fructose [periplasm] + Phosphoenolpyruvate [cytoplasm] → D-Fructose 1-phosphate [cytoplasm] + Pyruvate [cytoplasm] | several | - | - | -
Fumarate diffusion extracellular to periplasm | Fumarate [extracellular] ⇌ Fumarate [periplasm] | several | - | - | -
fumarate reversible transport via symport, periplasmatic | Fumarate [periplasm] + H+ [periplasm] ⇌ Fumarate [cytoplasm] + H+ [cytoplasm] | several | - | - | -
D-Galactonate diffusion extracellular to periplasm | D-Galactonate [extracellular] ⇌ D-Galactonate [periplasm] | several | - | - | -
D-galactonate transport via proton symport, reversible, periplasmatic | D-Galactonate [periplasm] + H+ [periplasm] ⇌ D-Galactonate [cytoplasm] + H+ [cytoplasm] | several | - | - | -
D-Galactarate diffusion extracellular to periplasm | D-Galactarate [extracellular] ⇌ D-Galactarate [periplasm] | several | - | - | -
galactarate transport in via proton symport, periplasmatic | D-Galactarate [periplasm] + H+ [periplasm] ⇌ D-Galactarate [cytoplasm] + H+ [cytoplasm] | several | - | - | -
galactitol diffusion extracellular to periplasm | galactitol [extracellular] ⇌ galactitol [periplasm] | several | - | - | -
Galactitol transport via PEP:Pyr PTS, periplasmatic | galactitol [periplasm] + Phosphoenolpyruvate [cytoplasm] → Galactitol 1-phosphate [cytoplasm] + Pyruvate [cytoplasm] | several | - | - | -
D-Galactose diffusion extracellular to periplasm | D-Galactose [extracellular] ⇌ D-Galactose [periplasm] | several | - | - | -
D-galactose transport via ABC system, periplasmatic | ATP [cytoplasm] + D-Galactose [periplasm] + H2O [cytoplasm] → ADP [cytoplasm] + D-Galactose [cytoplasm] + H+ [cytoplasm] + phosphate [cytoplasm] | several | 3.6.3.17 | - | -
D-Glucosamine diffusion extracellular to periplasm | D-Glucosamine [extracellular] ⇌ D-Glucosamine [periplasm] | several | - | - | -
D-glucosamine transport via PEP:Pyr PTS, periplasmatic | D-Glucosamine [periplasm] + Phosphoenolpyruvate [cytoplasm] → D-Glucosamine 6-phosphate [cytoplasm] + Pyruvate [cytoplasm] | several | - | - | -
glycolaldehyde diffusion extracellular to periplasm | glycolaldehyde [extracellular] ⇌ glycolaldehyde [periplasm] | several | - | - | -
Glycoaldehydye reversible transport, periplasmatic | glycolaldehyde [periplasm] ⇌ glycolaldehyde [cytoplasm] | several | - | - | -
D-glucarate(2-) diffusion extracellular to periplasm | D-glucarate(2-) [extracellular] ⇌ D-glucarate(2-) [periplasm] | several | - | - | -
glucarate transport in via proton symport, periplasmatic | D-glucarate(2-) [periplasm] + H+ [periplasm] ⇌ D-glucarate(2-) [cytoplasm] + H+ [cytoplasm] | several | - | - | -
D-glucose diffusion extracellular to periplasm | D-glucose [extracellular] ⇌ D-glucose [periplasm] | several | - | - | -
D-glucose transport via ABC system, periplasmatic | ATP [cytoplasm] + D-glucose [periplasm] + H2O [cytoplasm] → ADP [cytoplasm] + D-glucose [cytoplasm] + H+ [cytoplasm] + phosphate [cytoplasm] | several | 3.6.3.17 | - | -
D-glucose transport via PEP:Pyr PTS, periplasmatic | D-glucose [periplasm] + Phosphoenolpyruvate [cytoplasm] → D-Glucose 6-phosphate [cytoplasm] + Pyruvate [cytoplasm] | several | - | - | -
L-glutamate diffusion extracellular to periplasm | L-glutamate [extracellular] ⇌ L-glutamate [periplasm] | several | - | - | -
L-glutamate transport via ABC system, periplasmatic | ATP [cytoplasm] + L-glutamate [periplasm] + H2O [cytoplasm] → ADP [cytoplasm] + L-glutamate [cytoplasm] + H+ [cytoplasm] + phosphate [cytoplasm] | several | 3.6.3.21 | - | -
Glycyl-L-asparagine diffusion extracellular to periplasm | Glycyl-L-asparagine [extracellular] ⇌ Glycyl-L-asparagine [periplasm] | several | - | - | -
Glycyl-L-asparagine transport via ABC system, periplasmatic | ATP [cytoplasm] + Glycyl-L-asparagine [periplasm] + H2O [cytoplasm] → ADP [cytoplasm] + Glycyl-L-asparagine [cytoplasm] + H+ [cytoplasm] + phosphate [cytoplasm] | several | - | - | -
Glycyl-L-aspartate diffusion extracellular to periplasm | Glycyl-L-aspartate [extracellular] ⇌ Glycyl-L-aspartate [periplasm] | several | - | - | -
Glycyl-L-aspartate transport via ABC system, periplasmatic | ATP [cytoplasm] + Glycyl-L-aspartate [periplasm] + H2O [cytoplasm] → ADP [cytoplasm] + Glycyl-L-aspartate [cytoplasm] + H+ [cytoplasm] + phosphate [cytoplasm] | several | - | - | -
glycine betaine diffusion extracellular to periplasm | glycine betaine [extracellular] ⇌ glycine betaine [periplasm] | several | - | - | -
Glycine betaine transport via ABC system, periplasmatic | ATP [cytoplasm] + glycine betaine [periplasm] + H2O [cytoplasm] → ADP [cytoplasm] + glycine betaine [cytoplasm] + H+ [cytoplasm] + phosphate [cytoplasm] | several | - | - | -
Glycerol 3-phosphate diffusion extracellular to periplasm | Glycerol 3-phosphate [extracellular] ⇌ Glycerol 3-phosphate [periplasm] | several | - | - | -
sn-Glycerol 3-phosphate transport via ABC system, periplasmatic | ATP [cytoplasm] + Glycerol 3-phosphate [periplasm] + H2O [cytoplasm] → ADP [cytoplasm] + Glycerol 3-phosphate [cytoplasm] + H+ [cytoplasm] + phosphate [cytoplasm] | several | 3.6.3.20 | - | -
Gly-Cys diffusion extracellular to periplasm | Gly-Cys [extracellular] ⇌ Gly-Cys [periplasm] | several | - | - | -
Gly-Cys ABC transporter, periplasmatic | ATP [cytoplasm] + Gly-Cys [periplasm] + H2O [cytoplasm] → ADP [cytoplasm] + Gly-Cys [cytoplasm] + H+ [cytoplasm] + phosphate [cytoplasm] | several | - | - | -
Glycyl-L-glutamine diffusion extracellular to periplasm | Glycyl-L-glutamine [extracellular] ⇌ Glycyl-L-glutamine [periplasm] | several | - | - | -
Glycyl-L-glutamine transport via ABC system, periplasmatic | ATP [cytoplasm] + Glycyl-L-glutamine [periplasm] + H2O [cytoplasm] → ADP [cytoplasm] + Glycyl-L-glutamine [cytoplasm] + H+ [cytoplasm] + phosphate [cytoplasm] | several | - | - | -
Glycyl-L-glutamate diffusion extracellular to periplasm | Glycyl-L-glutamate [extracellular] ⇌ Glycyl-L-glutamate [periplasm] | several | - | - | -
Glycyl-L-glutamate transport via ABC system, periplasmatic | ATP [cytoplasm] + Glycyl-L-glutamate [periplasm] + H2O [cytoplasm] → ADP [cytoplasm] + Glycyl-L-glutamate [cytoplasm] + H+ [cytoplasm] + phosphate [cytoplasm] | several | - | - | -
Glycylleucine diffusion extracellular to periplasm | Glycylleucine [extracellular] ⇌ Glycylleucine [periplasm] | several | - | - | -
Transport of Glycylleucine by the Apical Pept1 Amino Acid Transporters, periplasmatic | Glycylleucine [periplasm] + H+ [periplasm] → Glycylleucine [cytoplasm] + H+ [cytoplasm] | several | - | - | -
Glycyl-L-methionine diffusion extracellular to periplasm | Glycyl-L-methionine [extracellular] ⇌ Glycyl-L-methionine [periplasm] | several | - | - | -
Glycyl-L-methionine transport via ABC system, periplasmatic | ATP [cytoplasm] + Glycyl-L-methionine [periplasm] + H2O [cytoplasm] → ADP [cytoplasm] + Glycyl-L-methionine [cytoplasm] + H+ [cytoplasm] + phosphate [cytoplasm] | several | - | - | -
Glycylphenylalanine diffusion extracellular to periplasm | Glycylphenylalanine [extracellular] ⇌ Glycylphenylalanine [periplasm] | several | - | - | -
Glycyl-L-phenylalanine transport via ABC system, periplasmatic | ATP [cytoplasm] + Glycylphenylalanine [periplasm] + H2O [cytoplasm] → ADP [cytoplasm] + Glycylphenylalanine [cytoplasm] + H+ [cytoplasm] + phosphate [cytoplasm] | several | - | - | -
Glycylproline diffusion extracellular to periplasm | Glycylproline [extracellular] ⇌ Glycylproline [periplasm] | several | - | - | -
Glycyl-L-proline transport via ABC system, periplasmatic | ATP [cytoplasm] + Glycylproline [periplasm] + H2O [cytoplasm] → ADP [cytoplasm] + Glycylproline [cytoplasm] + H+ [cytoplasm] + phosphate [cytoplasm] | several | - | - | -
Glycyl-L-tyrosine diffusion extracellular to periplasm | Glycyl-L-tyrosine [extracellular] ⇌ Glycyl-L-tyrosine [periplasm] | several | - | - | -
Glycyl-L-tyrosine transport via ABC system, periplasmatic | ATP [cytoplasm] + Glycyl-L-tyrosine [periplasm] + H2O [cytoplasm] → ADP [cytoplasm] + Glycyl-L-tyrosine [cytoplasm] + H+ [cytoplasm] + phosphate [cytoplasm] | several | - | - | -
Water diffusion extracellular to periplasm | H2O [extracellular] ⇌ H2O [periplasm] | several | - | - | -